Organism: Cucumis sativus
Source: MapMan bin assignment (MapMan store resource 536)

Genes assigned to this bin (1):
- csav3_4g008430

MapMan bin: Amino acid metabolism > amino acid degradation > aromatic amino acids > tyrosine > homogentisate dioxygenase (HGO)
Identifier: 4.6.8.4.2
Parent bin: Amino acid metabolism > amino acid degradation > aromatic amino acids > tyrosine
